Iron-sulfur cluster biosynthesis in Colletotrichum tofieldiae

Class: Cofactor biosynthesis. Proteins placed by automatic annotation (unreviewed entries).

Other members. Genes: CT0861_06203 (A0A166U295)
